Methylglyoxal degradation in Pusillimonas minor

Class: Secondary metabolite metabolism. Proteins placed by automatic annotation (unreviewed entries).

Sub-pathway: (R)-lactate from methylglyoxal
Step 1 of 2: lactoylglutathione lyase (EC 4.4.1.5). Genes: gloA (GTU67_10730, A0A842HQ31)
  (R)-S-lactoylglutathione = methylglyoxal + glutathione [RHEA:19069]
Step 2 of 2: hydroxyacylglutathione hydrolase (EC 3.1.2.6). Genes: gloB (GTU67_06920, A0A842HS17)
  an S-(2-hydroxyacyl)glutathione + H2O = a 2-hydroxy carboxylate + glutathione + H(+) [RHEA:21864]
